AGORA2 Odoribacter splanchnicus ERR2230125: Phenylalanine metabolism
Organism: Odoribacter splanchnicus ERR2230125
10 reactions and 11 genes.
Reactions are grouped by the subsystem they have in other AGORA2 strains.

1. 3-deoxy-D-arabino-heptulosonate 7-phosphate synthetase (DDPA), EC 4.1.2.15
   D-Erythrose 4-phosphate + H2O + Phosphoenolpyruvate -> 2-Dehydro-3-deoxy-D-arabino-heptonate 7-phosphate + phosphate  (cytoplasm)
   Genes: unknown gene and ERR2230125.contigs.RAST.CDS.3974 and unknown gene

2. 3-dehydroquinate synthase (DHQS), EC 4.2.3.4
   2-Dehydro-3-deoxy-D-arabino-heptonate 7-phosphate -> 3-Dehydroquinate + phosphate  (cytoplasm)
   Genes: ERR2230125.contigs.RAST.CDS.4100

3. 3-dehydroquinate dehydratase, irreversible (DHQTi), EC 4.2.1.10
   3-Dehydroquinate -> 3-Dehydroshikimate + H2O  (cytoplasm)
   Genes: ERR2230125.contigs.RAST.CDS.3254

4. shikimate dehydrogenase (SHK3Dr), EC 1.1.1.25
   3-Dehydroshikimate + H+ + NADPH <-> NADP+ + Shikimate  (cytoplasm)
   Genes: ERR2230125.contigs.RAST.CDS.3298

5. shikimate kinase (SHKK), EC 2.7.1.71
   ATP + Shikimate -> ADP + H+ + Shikimate 5-phosphate  (cytoplasm)
   Genes: ERR2230125.contigs.RAST.CDS.3575

6. 3-phosphoshikimate 1-carboxyvinyltransferase (PSCVT), EC 2.5.1.19
   Phosphoenolpyruvate + Shikimate 5-phosphate <-> 5-O-(1-Carboxyvinyl)-3-phosphoshikimate + phosphate  (cytoplasm)
   Genes: ERR2230125.contigs.RAST.CDS.4101

7. chorismate synthase (CHORS), EC 4.2.3.5
   5-O-(1-Carboxyvinyl)-3-phosphoshikimate -> chorismate + phosphate  (cytoplasm)
   Genes: ERR2230125.contigs.RAST.CDS.2856

8. L-arogenate:2-oxoglutarate aminotransferase (LARGNAT), EC 2.6.1.57
   L-Arogenate + Oxaloacetate <-> L-aspartate + Prephenate  (cytoplasm)
   Genes: ERR2230125.contigs.RAST.CDS.3976 or ERR2230125.contigs.RAST.CDS.1375

9. prephenate dehydratase (PPNDH), EC 4.2.1.51
   H+ + Prephenate -> CO2 + H2O + keto-phenylpyruvate  (cytoplasm)
   Genes: ERR2230125.contigs.RAST.CDS.3977

10. Phenylalanine Transaminase (PHETA1), EC 2.6.1.1, 2.6.1.42, 2.6.1.5, 2.6.1.57, 2.6.1.58, 2.6.1.9
   2-Oxoglutarate + L-phenylalanine <-> L-glutamate + keto-phenylpyruvate  (cytoplasm)
   Genes: ERR2230125.contigs.RAST.CDS.3976 or (ERR2230125.contigs.RAST.CDS.330 and ERR2230125.contigs.RAST.CDS.1375)